Organism: Oryza alta
Source: MapMan bin assignment (PLAZA 5.0)

Class-B endo-1,4-beta-glucanase (8):
GWHGAZTO072269, GWHGAZTO037887, GWHGAZTO079419, GWHGAZTO054744, GWHGAZTO029737, GWHGAZTO020629, GWHGAZTO086699, GWHGAZTO002301

Class-C endo-1,4-beta-glucanase (8):
GWHGAZTO032085 GWHGAZTO033277 GWHGAZTO040585 GWHGAZTO040586 GWHGAZTO046067 GWHGAZTO053900 GWHGAZTO053901 GWHGAZTO082337

MapMan bin: Cell wall organisation > cellulose > cellulose modification
Identifier: 21.1.3
Parent bin: Cell wall organisation > cellulose
Child terms with annotated genes: Cell wall organisation > cellulose > cellulose modification > class-B endo-1,4-beta-glucanase (8); Cell wall organisation > cellulose > cellulose modification > class-C endo-1,4-beta-glucanase (8)
